Organism: Phyllostachys edulis
Source: MapMan bin assignment (PLAZA 5.0)

Genes assigned to this bin (2):
- PH02Gene27218
- PH02Gene13442

MapMan bin: Coenzyme metabolism > iron-sulfur cluster assembly machinery > cytosolic CIA system > transfer phase > carrier protein (CIA2/AE7)
Identifier: 7.11.3.2.2
Parent bin: Coenzyme metabolism > iron-sulfur cluster assembly machinery > cytosolic CIA system > transfer phase
